Photosynthesis > photophosphorylation > photosystem II > assembly > HCF244-OHP assembly factor complex
Glycine max, MapMan bin assignment (MapMan store resource 533)

Identifier: 1.1.1.3.7
Parent bin: Photosynthesis > photophosphorylation > photosystem II > assembly
Child terms with annotated genes: Photosynthesis > photophosphorylation > photosystem II > assembly > HCF244-OHP assembly factor complex > scaffold component HCF244 (2); Photosynthesis > photophosphorylation > photosystem II > assembly > HCF244-OHP assembly factor complex > component OHP1 (2); Photosynthesis > photophosphorylation > photosystem II > assembly > HCF244-OHP assembly factor complex > component OHP2 (4)

Photosynthesis > photophosphorylation > photosystem II > assembly > HCF244-OHP assembly factor complex > scaffold component HCF244 (2):
glyma.06g001000, LOC100797608

Photosynthesis > photophosphorylation > photosystem II > assembly > HCF244-OHP assembly factor complex > component OHP1 (2):
- LOC100306434 (uncharacterized LOC100306434)
- glyma.18g185300

Photosynthesis > photophosphorylation > photosystem II > assembly > HCF244-OHP assembly factor complex > component OHP2 (4):
LOC100804460, LOC100776918, LOC100802195, LOC100527001
